il6
Organism: Xenopus tropicalis

Receptors in cell-cell communication lists:
- il6r: listed by ConnectomeDB2025; inferred from the human pair; PMID 12829785, 14557255, 3136546
- il6st: listed by ConnectomeDB2025; inferred from the human pair; PMID 9694899
- rhoa.2: listed by ConnectomeDB2025; inferred from the human pair; PMID 27096320